Organism: Paenibacillus wynnii. Proteins placed by automatic annotation (unreviewed entries).

Sub-pathway: 2-dehydro-3-deoxy-D-gluconate from pectin
Step 4 of 5: 5-dehydro-4-deoxy-D-glucuronate isomerase (EC 5.3.1.17). Genes: kduI (PWYN_22810, A0A098M7B1)
  5-dehydro-4-deoxy-D-glucuronate = 3-deoxy-D-glycero-2,5-hexodiulosonate [RHEA:23896]

Pathway: pectin degradation (glycan metabolism) in Paenibacillus wynnii.
